Molybdopterin biosynthesis in Thermobifida cellulosilytica TB100

Class: Cofactor biosynthesis. Proteins placed by automatic annotation (unreviewed entries).

Member: molybdopterin molybdotransferase (EC 2.10.1.1). Genes: AC529_10705 (A0A147KHM2), AC529_05970 (A0A147KJY2)
  adenylyl-molybdopterin + molybdate = Mo-molybdopterin + AMP + H(+) [RHEA:35047]
Member: GTP 3',8-cyclase (EC 4.1.99.22). Genes: moaA (AC529_15215, A0A147KF17)
  GTP + AH2 + S-adenosyl-L-methionine = (8S)-3',8-cyclo-7,8-dihydroguanosine 5'-triphosphate + 5'-deoxyadenosine + L-methionine + A + H(+) [RHEA:49576]
Member: cyclic pyranopterin monophosphate synthase (EC 4.6.1.17). Genes: moaC (AC529_05965, A0A147KK45)
  (8S)-3',8-cyclo-7,8-dihydroguanosine 5'-triphosphate = cyclic pyranopterin phosphate + diphosphate [RHEA:49580]
